Organism: Daucus carota
Source: MapMan bin assignment (PLAZA 5.0)

Genes assigned to this bin (3):
- DCAR_022116
- DCAR_003642
- DCAR_028990

MapMan bin: Vesicle trafficking > Golgi-ER retrograde trafficking > Coat protein I (COPI) coatomer machinery > coat protein complex > cargo adaptor F-subcomplex > subunit gamma
Identifier: 22.2.1.1.4.2
Parent bin: Vesicle trafficking > Golgi-ER retrograde trafficking > Coat protein I (COPI) coatomer machinery > coat protein complex > cargo adaptor F-subcomplex
